Gut microbiome atlas model msp_0862, a genome-scale metabolic model of unclassified Muribaculaceae (metagenomic species pangenome msp_0862): subsystems with one or two reactions
The model file names no subsystems; reactions are grouped by the subsystem or pathway that their identifiers have in BiGG, VMH, KEGG or MetaCyc, so a group may be only a fragment of its pathway.

(aminomethyl)phosphonate degradation
- H2O + PPi → 2 Phosphate + 2 H+ in the cytosol. Pyrophosphate phosphohydrolase (EC 3.6.1.1), no gene assigned.

pyruvate fermentation to acetate and lactate I
- NAD + CoA + Pyruvate → NADH + CO2 + Acetyl-CoA in the cytosol. pyruvate:NAD+ 2-oxidoreductase (CoA-acetylating) (EC 1.2.4.1, 1.8.1.4, 2.3.1.12, 1.2.1.51), no gene assigned.

superoxide radicals degradation
- 2 O2- → O2 + H2O2 in the cytosol. Superoxide:superoxide oxidoreductase (EC 1.15.1.1), no gene assigned.

glucose and glucose-1-phosphate degradation
- H2O + Glucose-1-phosphate → Phosphate + D-Glucose + H+ in the cytosol. D-Glucose-1-phosphate phosphohydrolase (EC 3.1.3.10), no gene assigned.

D-Alanine metabolism
- L-Alanine ⇌ D-Alanine in the cytosol. L-Alanine racemase (EC 5.1.1.1), no gene assigned.
- ATP + 2 D-Alanine → ADP + Phosphate + H+ + Ala-Ala in the cytosol. D-AlanineD-Alanine ligase (ADP-forming) (EC 6.3.2.4), no gene assigned.

superpathway of chorismate metabolism
- H2O + GTP → Formate + H+ + 7,8-Dihydroneopterin 3'-triphosphate in the cytosol. GTP 7,8-8,9-dihydrolase (EC 3.5.4.16), no gene assigned.

S-methyl-5-thio-alpha-D-ribose 1-phosphate degradation II
- MTTL + O-Acetyl-L-homoserine → Acetate + L-Methionine + H+ in the cytosol. O-Acetyl-L-homoserine acetate-lyase (adding methanethiol) (EC 2.5.1.49, 4.2.99.10), no gene assigned.

beta-alanine biosynthesis II
- ATP + CoA + H+ + Propionate → PPi + AMP + Propionyl-CoA in the cytosol. Propanoate:CoA ligase (AMP-forming) (EC 6.2.1.17, 6.2.1.1), no gene assigned.

Carbon fixation in photosynthetic organisms
- D-fructose-6-phosphate + Glyceraldehyde3-phosphate ⇌ D-Xylulose5-phosphate + D-Erythrose4-phosphate in the cytosol. D-Fructose 6-phosphate:D-glyceraldehyde-3-phosphate glycolaldehyde (EC 2.2.1.1), no gene assigned.
- Sedoheptulose 1,7-bisphosphate ⇌ Glycerone-phosphate + D-Erythrose4-phosphate in the cytosol. Sedoheptulose 1,7-bisphosphate D-glyceraldehyde-3-phosphate-lyase (EC 4.1.2.13), no gene assigned.

Synthesis and degradation of ketone bodies
- HMG-CoA ⇌ Acetyl-CoA + Acetoacetate in the cytosol. (S)-3-Hydroxy-3-methylglutaryl-CoA acetoacetate-lyase (EC 4.1.3.4), no gene assigned.

Aminobenzoate degradation
- H2O + Benzoyl phosphate → Phosphate + 2 H+ + Benzoate in the cytosol. Benzoyl phosphate phosphohydrolase (EC 3.6.1.7), no gene assigned.
- 2 H2O + Cyanobenzene ⇌ NH3 + Benzoate in the cytosol. Nitrile aminohydrolase (EC 3.5.5.1), no gene assigned.

superpathway of (Kdo)2-lipid A biosynthesis
- D-Arabinose5-phosphate ⇌ D-Ribulose5-phosphate in the cytosol. D-Arabinose-5-phosphate ketol-isomerase (EC 5.3.1.13), no gene assigned.

L-idonate degradation
- NADH + H+ + 5-Dehydrogluconate → NAD + GLCN in the cytosol. D-Gluconate:NAD+ 5-oxidoreductase (EC 1.1.1.69), no gene assigned.
- NADPH + H+ + 5-Dehydrogluconate → NADP + GLCN in the cytosol. D-Gluconate:NADP+ 5-oxidoreductase (EC 1.1.1.69), no gene assigned.

sedoheptulose bisphosphate bypass
- ATP + Sedoheptulose7-phosphate → ADP + Sedoheptulose 1,7-bisphosphate in the cytosol. ATP:Sedoheptulose 7-phosphate 1-phosphotransferase (EC 2.7.1.11), no gene assigned.

L-lysine biosynthesis I
- Pyruvate + L-Aspartate4-semialdehyde → 2 H2O + H+ + Dihydrodipicolinate in the cytosol. L-Aspartate-4-semialdehyde hydro-lyase (adding pyruvate and (EC 4.2.1.52), no gene assigned.

Tyrosine metabolism
- ATP + CoA + H+ + 4-Hydroxyphenylacetate → PPi + AMP + 4-Hydroxyphenylacetyl-CoA in the cytosol. 4-Hydroxyphenylacetate:CoA ligase (AMP-forming) (EC 6.2.1.30, 6.2.1.-), no gene assigned.

Penicillin and cephalosporin biosynthesis
- H2O + Cephalosporin C → Acetate + H+ + Deacetylcephalosporin C in the cytosol. Cephalosporin-C acetylhdrolase (EC 3.1.1.41), no gene assigned.
- H2O + Penam → H+ + Penicilloic acid in the cytosol. Penicillin hydrolase (EC 3.5.2.6), no gene assigned.

methylglyoxal degradation VI
- NADH + H+ + D-Lactaldehyde → NAD + (R)-1,2-Propanediol in the cytosol. (R)-Propane-1,2-diol:NAD+ oxidoreductase (EC 1.1.1.77), no gene assigned.

Tryptophan metabolism
- 2 H2O + 3-Indoleacetonitrile ⇌ NH3 + Indoleacetate in the cytosol. 3-Indoleacetonitrile aminohydrolase (EC 3.5.5.1), no gene assigned.

Lysine degradation
- Glycine + 4-Trimethylammoniobutanal ⇌ 3-Hydroxy-N6,N6,N6-trimethyl-L-lysine in the cytosol. 5,10-Methylenetetrahydrofolate:glycine hydroxymethyltransferase (EC 2.1.2.1, 4.1.2.-), no gene assigned.

Benzoate degradation
- H+ + 4-Carboxymuconolactone ⇌ CO2 + 3-oxoadipate-enol-lactone in the cytosol. 4-Carboxymuconolactone carboxy-lyase (EC 4.1.1.44), no gene assigned.

Steroid hormone biosynthesis
- H2O + Estrone 3-sulfate → Sulfate + H+ + Estrone in the cytosol. Estrone 3-sulfate sulfohydrolase (EC 3.1.6.1), no gene assigned.

D-Arginine and D-ornithine metabolism
- H2O + NADP + 2,4-Diaminopentanoate ⇌ NADPH + NH3 + H+ + 2-Amino-4-oxopentanoate in the cytosol. D-threo-2,4-diaminopentanoate:NADP+ oxidoreductase(phosphorylating) (EC 1.2.1.12, 1.4.1.12), no gene assigned.

lactose degradation II
- H2O + 3-Ketolactose → beta-D-Glucose + 3-Keto-beta-D-galactose in the cytosol. 3-Ketolactose galactohydrolase (EC 3.2.1.23), no gene assigned.

Selenocompound metabolism
- H2O + Selenocystathionine → NH3 + Pyruvate + Selenohomocysteine in the cytosol. Selenocystathionine L-homocysteine-lyase (deaminating) (EC 4.4.1.8), no gene assigned.
- 3 NADPH + 3 H+ + Selenite → 3 H2O + 3 NADP + Selenide in the cytosol. Hydrogen selenide:NADP+ oxidoreductase (EC 1.8.1.-), no gene assigned.

Phenylpropanoid biosynthesis
- H2O + beta-D-Glucosyl-2-coumarinate → D-Glucose + 2-Coumarinate in the cytosol. beta-D-Glucosyl-2-coumarinate glucohydrolase (EC 3.2.1.21), no gene assigned.
- S-Adenosyl-L-methionine + 5-Hydroxyferuloyl-CoA ⇌ S-Adenosyl-homocysteine + H+ + Sinapoyl-CoA in the cytosol. S-adenosyl-L-methionine:caffeoyl-CoA 3-O-methyltransferase (EC 2.1.1.104), no gene assigned.

Caprolactam degradation
- NADPH + H+ + 6-Oxohexanoate → NADP + 6-Hydroxyhexanoate in the cytosol. 6-Hydroxyhexanoate:NADP+ oxidoreductase (EC 1.1.1.2), no gene assigned.
- FADH2 + 5-Carboxy-2-pentenoyl-CoA → FAD + Adipyl-CoA in the cytosol. dicarboxylate acyl-coa dehydrogenase (c6:0) (EC 1.3.99.-), no gene assigned.

Butirosin and neomycin biosynthesis
- NADH + FMN + H+ → NAD + FMNH2 in the cytosol. FMNH2:NAD+ oxidoreductase (EC 1.5.1.29), no gene assigned.
- NADPH + FMN + H+ → NADP + FMNH2 in the cytosol. FMNH2:NADP+ oxidoreductase (EC 1.5.1.29), no gene assigned.

Biosynthesis of ansamycins
- ribose-5-phosphate + Aminofructose 6-phosphate → Sedoheptulose7-phosphate + Iminoerythrose 4-phosphate in the cytosol. sedoheptulose-7-phosphate:D-glyceraldehyde-3-phosphate (EC 2.2.1.1), no gene assigned.

colanic acid building blocks biosynthesis
- GDP-4-dehydro-D-rhamnose ⇌ GDP-4-keto-6-L-deoxygalactose in the cytosol. rxn04865 (EC 1.1.1.271), no gene assigned.

oxalate degradation II
- Oxalate + Formyl-CoA ⇌ Formate + Oxalyl-CoA in the cytosol. formyl-CoA:oxalate CoA-transferase (EC 2.8.3.16), no gene assigned.

long-chain fatty acid activation
- ATP + CoA + H+ + Myristic acid → PPi + AMP + Myristoyl-CoA in the cytosol. fatty-acid--CoA ligase (tetradecanoate) (EC 6.2.1.3), no gene assigned.

N-Glycan biosynthesis
- GDP-mannose + Dolichyl phosphate ⇌ GDP + Dolichyl phosphate D-mannose in the cytosol. GDPmannose:dolichyl-phosphate O-beta-D-mannosyltransferase (EC 2.4.1.83), no gene assigned.

S-adenosyl-L-methionine cycle I
- S-Ribosylhomocysteine → Homocysteine + 4-5-dihydroxy-2-3-pentanedione in the cytosol. S-(5-deoxy-D-ribos-5-yl)-L-homocysteine homocysteine-lyase (EC 4.4.1.21), no gene assigned.

Glycosphingolipid biosynthesis - ganglio series
- H2O + GM2 → N-Acetyl-D-chondrosamine + GM3 in the cytosol. N-Acetyl-D-galactosaminyl-(N-acetylneuraminyl)-D-galactosyl-D- (EC 3.2.1.52), no gene assigned.

UREA CYCLE
- 2 ATP + NH3 + H2CO3 → 2 ADP + Phosphate + H+ + Carbamoylphosphate in the cytosol. rxn07456 (EC 6.3.5.5), no gene assigned.

Ascorbate and aldarate metabolism
- H2O + L-Galactose 1-phosphate → Phosphate + H+ + L-Galactose in the cytosol. rxn07489 (EC 3.1.3.-), no gene assigned.

Biosynthesis of unsaturated fatty acids
- NADPH + H+ + 3-Oxostearoyl-CoA → NADP + 3-Hydroxystearoyl-CoA in the cytosol. rxn07573 (EC 1.1.1.-), no gene assigned.

Styrene degradation
- NH3 + PACT → 2 H2O + H+ + Benzyl cyanide in the cytosol. phenylacetonitrile aminohydrolase (EC 3.5.5.1), no gene assigned.

superpathway of cytosolic glycolysis (plants), pyruvate dehydrogenase and TCA cycle
- NAD + CoA + 2-Oxoglutarate → NADH + CO2 + Succinyl-CoA in the cytosol. 2-Oxogluterate dehydrogenase (EC 1.2.4.2, 1.8.1.4, 2.3.1.61), no gene assigned.

spermine and spermidine degradation I
- Acetyl-CoA + Spermidine → CoA + H+ + N1-Acetylspermidine in the cytosol. Spermidine acetyltransferase (EC 2.3.1.57), no gene assigned.

Drug metabolism - cytochrome P450
- H2O + Monoethylglycinexylidide ⇌ H+ + 2,6-DMA + N-Ethylglycine in the cytosol. Monoethylglycinexylidide amidohydrolase (EC 3.1.1.1), no gene assigned.

Phosphonate and phosphinate metabolism
- Acetyl-CoA + Demethylphosphinothricin ⇌ CoA + N-Adpt in the cytosol. acetyl-CoA:demethylphosphinothricin N-acetyltransferase (EC 2.3.1.-, 2.3.1.183), no gene assigned.

sulfide oxidation III (persulfide dioxygenase)
- H2O + O2 + S-Sulfanylglutathione → GSH + Sulfite in the cytosol. S-sulfanylglutathione:oxygen oxidoreductase (EC 1.13.11.18), no gene assigned.

ketogluconate metabolism
- NADP + L-Sorbosonate ⇌ NADPH + H+ + 2,5-diketo-D-gluconate in the cytosol. 2-dehydro-L-idonate:NADP+ 5-oxidoreductase (EC 1.1.1.274), no gene assigned.

ATP biosynthesis
- ADP [cytosol] + Phosphate [cytosol] + 4 H+ [extracellularC] → H2O [cytosol] + ATP [cytosol] + 3 H+ [cytosol]. ATP synthase (four protons for one ATP) (periplasm) (EC 3.6.3.14, 7.1.2.2), no gene assigned.

L-leucine degradation I
- ADP + Phosphate + Isovaleryl-CoA → ATP + CoA + Isovaleric acid in the cytosol. 4-Methyl-2-oxopentanoate:NAD+ oxidoreductase (EC 1.2.1.25), no gene assigned.